A KEGG organism pathway
Organism: Thalassovita mediterranea (Prokaryotes > Bacteria > Alphaproteobacteria > Thalassovita)
Genes are placed on KEGG's reference pathway by orthology. The organism may not use every step.

## Reaction sequence 1
1) Pyruvate + Thiamin diphosphate => 2-(alpha-Hydroxyethyl)thiamine diphosphate. Pyruvate + Thiamin diphosphate <=> 2-(alpha-Hydroxyethyl)thiamine diphosphate + CO2 (R00014, EC 1.2.4.1). Catalysed by pyruvate dehydrogenase E1 component subunit alpha: pdhA (KUV46_13455); pyruvate dehydrogenase E1 component subunit beta: KUV46_13450; pyruvate dehydrogenase E1 component: KUV46_00540.
2) 2-(alpha-Hydroxyethyl)thiamine diphosphate + Enzyme N6-(lipoyl)lysine <=> [Dihydrolipoyllysine-residue acetyltransferase] S-acetyldihydrolipoyllysine + Thiamin diphosphate (R03270, EC 1.2.4.1). Catalysed by pyruvate dehydrogenase E1 component subunit alpha: pdhA; pyruvate dehydrogenase E1 component subunit beta: KUV46_13450; pyruvate dehydrogenase E1 component: KUV46_00540.
3) [Dihydrolipoyllysine-residue acetyltransferase] S-acetyldihydrolipoyllysine <=> Acetyl-CoA + Enzyme N6-(dihydrolipoyl)lysine. Acetyl-CoA + Enzyme N6-(dihydrolipoyl)lysine <=> CoA + [Dihydrolipoyllysine-residue acetyltransferase] S-acetyldihydrolipoyllysine (R02569, EC 2.3.1.12). Catalysed by pyruvate dehydrogenase E2 component (dihydrolipoyllysine-residue acetyltransferase): KUV46_13440.
* Alternative to steps 1-3: Pyruvate => Acetyl-CoA. Pyruvate + CoA + NAD+ <=> Acetyl-CoA + CO2 + NADH + H+ (R00209, EC 1.2.1.104). Catalysed by pyruvate dehydrogenase E1 component subunit alpha: pdhA; pyruvate dehydrogenase E1 component subunit beta: KUV46_13450; pyruvate dehydrogenase E1 component: KUV46_00540; dihydrolipoyl dehydrogenase: lpdA (KUV46_03985), KUV46_06795, lpdA (KUV46_13435); pyruvate dehydrogenase E2 component (dihydrolipoyllysine-residue acetyltransferase): KUV46_13440.
4) Enzyme N6-(dihydrolipoyl)lysine <=> Enzyme N6-(lipoyl)lysine. Enzyme N6-(dihydrolipoyl)lysine + NAD+ <=> Enzyme N6-(lipoyl)lysine + NADH + H+ (R07618, EC 1.8.1.4). Catalysed by dihydrolipoyl dehydrogenase: lpdA, KUV46_06795.

## Reaction sequence 2
1) Phosphoenolpyruvate + CO2 => Oxaloacetate. Orthophosphate + Oxaloacetate <=> H2O + Phosphoenolpyruvate + CO2 (R00345, EC 4.1.1.31). Catalysed by phosphoenolpyruvate carboxylase: KUV46_10310.
2) Oxaloacetate <=> (S)-Malate. (S)-Malate + NAD+ <=> Oxaloacetate + NADH + H+ (R00342, EC 1.1.1.37). Catalysed by malate dehydrogenase: KUV46_11225.

## Reaction sequence 3
1) (S)-Malate <=> Pyruvate + CO2. (S)-Malate + NADP+ <=> Pyruvate + CO2 + NADPH + H+ (R00216, EC 1.1.1.40). Catalysed by malate dehydrogenase (oxaloacetate-decarboxylating)(NADP+): KUV46_03675.
2) Pyruvate <=> Phosphoenolpyruvate. ATP + Pyruvate + Orthophosphate <=> AMP + Phosphoenolpyruvate + Diphosphate (R00206, EC 2.7.9.1). Catalysed by pyruvate, orthophosphate dikinase: ppdK (KUV46_01100).

## Further reactions
* Phosphoenolpyruvate => Pyruvate. ATP + Pyruvate <=> ADP + Phosphoenolpyruvate (R00200, EC 2.7.1.40). Catalysed by pyruvate kinase: pyk (KUV46_05540).
* Acetate <=> Acetyl adenylate. ATP + Acetate <=> Diphosphate + Acetyl adenylate (R00316, EC 6.2.1.1). Catalysed by acetyl-CoA synthetase: acs (KUV46_15410).
* Acetyl adenylate <=> Acetyl-CoA. Acetyl adenylate + CoA <=> AMP + Acetyl-CoA (R00236, EC 6.2.1.1). Catalysed by acetyl-CoA synthetase: acs.
* Acetyl-CoA => Acetoacetyl-CoA. 2 Acetyl-CoA <=> CoA + Acetoacetyl-CoA (R00238, EC 2.3.1.9). Catalysed by acetyl-CoA C-acetyltransferase: KUV46_00005, KUV46_01325, KUV46_02050, KUV46_03015, KUV46_04245, KUV46_08800, KUV46_12260.
* Acetyl-CoA => Malonyl-CoA. ATP + Acetyl-CoA + HCO3- <=> ADP + Orthophosphate + Malonyl-CoA (R00742, EC 6.4.1.2). Catalysed by acetyl-CoA carboxylase, biotin carboxylase subunit: accC (KUV46_14430); acetyl-CoA carboxylase carboxyl transferase subunit alpha: KUV46_04575; acetyl-CoA carboxylase carboxyl transferase subunit beta: KUV46_06335; acetyl-CoA carboxylase biotin carboxyl carrier protein: accB (KUV46_14425).
* Acetyl-CoA => alpha-Isopropylmalate. alpha-Isopropylmalate + CoA <=> Acetyl-CoA + 3-Methyl-2-oxobutanoic acid + H2O (R01213, EC 2.3.3.13). Catalysed by 2-isopropylmalate synthase: KUV46_02585.
* Phosphoenolpyruvate => Pyruvate. Nucleoside triphosphate + Pyruvate <=> NDP + Phosphoenolpyruvate (R02320, EC 2.7.1.40). Catalysed by pyruvate kinase: pyk.
* (S)-Malate <=> Fumarate. (S)-Malate <=> Fumarate + H2O (R01082, EC 4.2.1.2). Catalysed by fumarate hydratase, class II: fumC (KUV46_02805).
* (S)-Lactate => Pyruvate. (S)-Lactate + 2 Ferricytochrome c <=> Pyruvate + 2 Ferrocytochrome c + 2 H+ (R00196, EC 1.1.2.3). Catalysed by L-lactate dehydrogenase (cytochrome): KUV46_02455.
* Acetaldehyde <=> Acetate. Acetaldehyde + NAD+ + H2O <=> Acetate + NADH + H+ (R00710, EC 1.2.1.3). Catalysed by aldehyde dehydrogenase (NAD+): KUV46_03595.
* Acetaldehyde <=> Acetate. Acetaldehyde + NADP+ + H2O <=> Acetate + NADPH + H+ (R00711, EC 1.2.1.-). Catalysed by aldehyde dehydrogenase: KUV46_02935.
* Ethanol <=> Acetaldehyde. Ethanol + NAD+ <=> Acetaldehyde + NADH + H+ (R00754, EC 1.1.1.1). Catalysed by S-(hydroxymethyl)glutathione dehydrogenase / alcohol dehydrogenase: KUV46_03450, KUV46_11410.
* (R)-S-Lactoylglutathione => (R)-Lactate. (R)-S-Lactoylglutathione + H2O <=> Glutathione + (R)-Lactate (R01736, EC 3.1.2.6). Catalysed by hydroxyacylglutathione hydrolase: KUV46_14935, KUV46_01760, gloB (KUV46_03905).
* (R)-S-Lactoylglutathione <=> Methylglyoxal. (R)-S-Lactoylglutathione <=> Glutathione + Methylglyoxal (R02530, EC 4.4.1.5). Catalysed by lactoylglutathione lyase: KUV46_02030.
* Ethanol => Acetaldehyde. Ethanol + Ubiquinone <=> Acetaldehyde + Ubiquinol (R09479, EC 1.1.5.5). Catalysed by alcohol dehydrogenase (quinone), dehydrogenase subunit: KUV46_05025.

## Compounds on the reference map, across all species
Pyruvate; Acetyl-CoA; Acetate; Oxaloacetate; Succinate; Formate; Thiamin diphosphate; Phosphoenolpyruvate; Malonyl-CoA; Acetaldehyde; Fumarate; (S)-Malate; (S)-Lactate; Acetyl phosphate; (R)-Lactate; Acetoacetyl-CoA; (S)-Lactaldehyde; Ethanol; Methylglyoxal; (R)-Lactaldehyde; (R)-2-Hydroxybutane-1,2,4-tricarboxylate; (R)-2-Ethylmalate; alpha-Isopropylmalate; Acetylenedicarboxylate; (R)-S-Lactoylglutathione; 2-Hydroxyethylenedicarboxylate; 2-(alpha-Hydroxyethyl)thiamine diphosphate; Acetyl adenylate; 2-Propylmalate; Enzyme N6-(lipoyl)lysine; Enzyme N6-(dihydrolipoyl)lysine; [Dihydrolipoyllysine-residue acetyltransferase] S-acetyldihydrolipoyllysine

Name of this pathway: Pyruvate metabolism - Thalassovita mediterranea
KEGG pathway tmd00620
Class: Metabolism > Carbohydrate metabolism

## Modules complete in this genome
* CAM (Crassulacean acid metabolism), dark (M00168)
* Pyruvate oxidation, pyruvate => acetyl-CoA (M00307)
* CAM (Crassulacean acid metabolism), light (M00169)

## Related pathways
* Glycolysis / Gluconeogenesis; Citrate cycle (TCA cycle); Fatty acid biosynthesis; Alanine, aspartate and glutamate metabolism; Glycine, serine and threonine metabolism; Valine, leucine and isoleucine biosynthesis; Lysine biosynthesis; Glyoxylate and dicarboxylate metabolism; Propanoate metabolism; Butanoate metabolism; Nicotinate and nicotinamide metabolism
